Organism: Pseudoclostridium thermosuccinogenes DSM 5807, genome GCF_002896855.1 (Clostridia); 2 of 6 orthologous groups of one pathway present.

- PpsA, Phosphoenolpyruvate synthase/pyruvate phosphate dikinase (COG0574; EC 2.7.9.1;EC 2.7.9.2): CDO33_RS05535 (WP_103081111.1, 874 aa), CDO33_RS09675 (WP_103082170.1, 849 aa)
  pyruvate + phosphate + ATP = phosphoenolpyruvate + AMP + diphosphate + H(+); pyruvate + ATP + H2O = phosphoenolpyruvate + AMP + phosphate + 2 H(+)
- PckG, Phosphoenolpyruvate carboxykinase, GTP-dependent (COG1274; EC 4.1.1.32): CDO33_RS11205 (WP_103080079.1, 603 aa)
  oxaloacetate + GTP = phosphoenolpyruvate + GDP + CO2
Not found in this genome: PckA (COG1866), Fbp (COG0158), FbpC (COG3855), SuhB (COG0483)

Pathway or system: Gluconeogenesis.
